TMEM53
Organism: Homo sapiens
Evidence: text mining, prediction, high-throughput screens or automatic expansion of pathway diagrams; not curated as such by hand
Identifier: Q6P2H8
Protein name: Transmembrane protein 53

Text-mined or predicted regulation:
1. Transcription factors without a cited paper, each regulates transcription of TMEM53: CTCF, E2F4, EGR1, MITF [PAZAR, DoRothEA confidence D]; FOS, NFYA, PBX3, SP1, SP2 [ENCODE-proximal]; IRF3 [ReMap, DoRothEA confidence D]; SREBF1 [HOCOMOCO, JASPAR, ReMap, DoRothEA confidence C]